# Pentose and glucuronate interconversions - Xanthomonas citri subsp. citri 306
KEGG pathway xct00040
Organism: Xanthomonas citri subsp. citri 306 (Prokaryotes > Bacteria > other Gammaproteobacteria > Xanthomonas)
Projected from a reference pathway through KEGG orthologs, so not all of it need apply to this organism.
Class: Metabolism > Carbohydrate metabolism

[Glucuronate degradation, glucuronate => pyruvate + glyceraldehyde-3P (module M00061, complete in this genome)]
1. D-Glucuronate <=> D-Fructuronate (R01482, EC 5.3.1.12). Catalysed by glucuronate isomerase: J151_04432.
2. D-Fructuronate <=> D-Mannonate. D-Mannonate + NAD+ <=> D-Fructuronate + NADH + H+ (R02454, EC 1.1.1.57). Catalysed by fructuronate reductase: J151_04415.
3. D-Mannonate <=> 2-Dehydro-3-deoxy-D-gluconate. D-Mannonate <=> 2-Dehydro-3-deoxy-D-gluconate + H2O (R05606, EC 4.2.1.8). Catalysed by mannonate dehydratase: J151_04412.
4. 2-Dehydro-3-deoxy-D-gluconate <=> 2-Dehydro-3-deoxy-6-phospho-D-gluconate. ATP + 2-Dehydro-3-deoxy-D-gluconate <=> ADP + 2-Dehydro-3-deoxy-6-phospho-D-gluconate (R01541, EC 2.7.1.45). Catalysed by 2-dehydro-3-deoxygluconokinase: J151_00258.
5. 2-Dehydro-3-deoxy-6-phospho-D-gluconate <=> Pyruvate + D-Glyceraldehyde 3-phosphate. 2-Dehydro-3-deoxy-6-phospho-D-gluconate <=> D-Glyceraldehyde 3-phosphate + Pyruvate (R05605, EC 4.1.2.14). Catalysed by 2-dehydro-3-deoxyphosphogluconate aldolase / (4S)-4-hydroxy-2-oxoglutarate aldolase: J151_02226.

[Further reactions]
  UDP-glucose <=> UDP-glucuronate. UDP-glucose + H2O + 2 NAD+ <=> UDP-glucuronate + 2 NADH + 2 H+ (R00286, EC 1.1.1.22). Catalysed by UDPglucose 6-dehydrogenase: J151_01704, J151_03766.
  D-Xylulose <=> D-Xylulose 5-phosphate. ATP + D-Xylulose <=> ADP + D-Xylulose 5-phosphate (R01639, EC 2.7.1.17). Catalysed by xylulokinase: J151_01930, J151_04426.
  Pectate => Digalacturonate. Pectate + H2O <=> Digalacturonate + Pectate (R02360, EC 3.2.1.15). Catalysed by polygalacturonase: J151_00782, J151_02546.
  D-Glucose 1-phosphate => UDP-glucose. UTP + D-Glucose 1-phosphate <=> Diphosphate + UDP-glucose (R00289, EC 2.7.7.9). Catalysed by UTP--glucose-1-phosphate uridylyltransferase: J151_02464.
  D-Galacturonate <=> D-Tagaturonate (R01983, EC 5.3.1.12). Catalysed by glucuronate isomerase: J151_04432.
  2,5-Dioxopentanoate => 2-Oxoglutarate. 2,5-Dioxopentanoate + NADP+ + H2O <=> 2-Oxoglutarate + NADPH + H+ (R00264, EC 1.2.1.26). Catalysed by 2,5-dioxopentanoate dehydrogenase: J151_02726.
  D-Xylose <=> D-Xylulose (R01432, EC 5.3.1.5). Catalysed by xylose isomerase: J151_01931, J151_04408.
  Pectate => D-Galacturonate. Pectate + H2O <=> D-Galacturonate + Pectate (R01982, EC 3.2.1.15). Catalysed by polygalacturonase: J151_00782, J151_02546.
  Pectate => 4-(4-Deoxy-alpha-D-gluc-4-enuronosyl)-D-galacturonate. Pectate <=> 4-(4-Deoxy-alpha-D-gluc-4-enuronosyl)-D-galacturonate + Pectate (R02361, EC 4.2.2.2). Catalysed by pectate lyase: J151_02544, J151_03171, J151_03747.
  5-Dehydro-4-deoxy-D-glucuronate <=> (4S)-4,6-Dihydroxy-2,5-dioxohexanoate (R04383, EC 5.3.1.17). Catalysed by 4-deoxy-L-threo-5-hexosulose-uronate ketol-isomerase: J151_00284.
  2-Dehydro-3-deoxy-D-gluconate <=> (4S)-4,6-Dihydroxy-2,5-dioxohexanoate. 2-Dehydro-3-deoxy-D-gluconate + NAD+ <=> (4S)-4,6-Dihydroxy-2,5-dioxohexanoate + NADH + H+ (R01542, EC 1.1.1.127). Catalysed by 2-dehydro-3-deoxy-D-gluconate 5-dehydrogenase: J151_00285.
  D-Ribulose 5-phosphate <=> D-Xylulose 5-phosphate (R01529, EC 5.1.3.1). Catalysed by ribulose-phosphate 3-epimerase: J151_00596.
  D-Ribulose 1-phosphate <=> Glycerone phosphate + Glycolaldehyde (R12696, EC 4.1.2.17). Catalysed by L-fuculose-phosphate aldolase: J151_04425.

[Modules complete in this genome]
  Glucuronate degradation, glucuronate => pyruvate + glyceraldehyde-3P (M00061)
